Metabolic network rhea_DICDI of Dictyostelium discoideum (Social amoeba): one group of reactions.

- glutamine synthetase: ADP + H(+) + L-glutamine + phosphate <=> ATP + NH4(+) + L-glutamate [generic compartment 1]. Genes: glnA1 or glnA2 or glnA3
- glutamate--cysteine ligase: ADP + gamma-L-glutamyl-L-cysteine + H(+) + phosphate <=> ATP + L-cysteine + L-glutamate [generic compartment 1]. Genes: gcsA
- glutathione synthase: ADP + H(+) + glutathione + phosphate <=> gamma-L-glutamyl-L-cysteine + ATP + glycine [generic compartment 1]. Genes: gshB
- pantoate--beta-alanine ligase (AMP-forming): diphosphate + AMP + H(+) + (R)-pantothenate <=> ATP + beta-alanine + (R)-pantoate [generic compartment 1]. Genes: panC
- phosphoribosylformylglycinamidine cyclo-ligase: 5-amino-1-(5-phospho-beta-D-ribosyl)imidazole + ADP + H(+) + phosphate <=> 2-formamido-N(1)-(5-O-phospho-beta-D-ribosyl)acetamidine + ATP [generic compartment 1]. Genes: purD
- tetrahydrofolate synthase: (6S)-5,6,7,8-tetrahydrofolyl-(gamma-L-Glu)(n) + ATP + L-glutamate <=> (6S)-5,6,7,8-tetrahydrofolyl-(gamma-L-Glu)(n+1) + ADP + phosphate [generic compartment 1]. Genes: folC
- biotin carboxylase: N(6)-biotinyl-L-lysyl-[protein] + hydrogencarbonate + ATP <=> N(6)-carboxybiotinyl-L-lysyl-[protein] + ADP + phosphate [generic compartment 1]. Genes: accA
- phosphoribosylformylglycinamidine synthase: N(2)-formyl-N(1)-(5-phospho-beta-D-ribosyl)glycinamide + ATP + L-glutamine + H2O <=> ADP + 2-formamido-N(1)-(5-O-phospho-beta-D-ribosyl)acetamidine + H(+) + L-glutamate + phosphate [generic compartment 1]. Genes: purL
- glutaminyl-tRNA synthase (glutamine-hydrolyzing): L-glutamyl-tRNA(Gln) + ATP + L-glutamine + H2O <=> ADP + L-glutamate + L-Glutaminyl-tRNA(Gln) + phosphate [generic compartment 1]. Genes: gatA or gatB or gatC
- GMP synthase (glutamine-hydrolyzing): GMP + diphosphate + AMP + 2 H(+) + L-glutamate <=> XMP + ATP + L-glutamine + H2O [generic compartment 1]. Genes: guaA
- nicotinate phosphoribosyltransferase: nicotinate beta-D-ribonucleotide + ADP + diphosphate + phosphate <=> 5-phospho-alpha-D-ribose 1-diphosphate + ATP + nicotinate + H2O [generic compartment 1]. Genes: naprt
- phosphoribosylamine--glycine ligase: N(1)-(5-phospho-beta-D-ribosyl)glycinamide + ADP + H(+) + phosphate <=> 5-phospho-beta-D-ribosylamine + ATP + glycine [generic compartment 1]. Genes: purD
- CTP synthase (glutamine hydrolyzing): UTP + ATP + L-glutamine + H2O <=> CTP + ADP + 2 H(+) + L-glutamate + phosphate [generic compartment 1]. Genes: ctps
- NAD(+) synthase (glutamine-hydrolyzing): deamido-NAD(+) + ATP + L-glutamine + H2O <=> diphosphate + NAD(+) + AMP + H(+) + L-glutamate [generic compartment 1]. Genes: nadsyn1
- asparagine synthase (glutamine-hydrolyzing): L-asparagine + diphosphate + AMP + H(+) + L-glutamate <=> L-aspartate + ATP + L-glutamine + H2O [generic compartment 1]. Genes: asns
- phosphoribosylaminoimidazolesuccinocarboxamide synthase: (2S)-2-[5-amino-1-(5-phospho-beta-D-ribosyl)imidazole-4-carboxamido]succinate + ADP + 2 H(+) + phosphate <=> L-aspartate + ATP + 5-amino-1-(5-phospho-D-ribosyl)imidazole-4-carboxylate [generic compartment 1]. Genes: purC/E
- adenylosuccinate synthase: IMP + GTP + L-aspartate + 2 H(+) <=> GDP + N6-(1,2-Dicarboxyethyl)-AMP + phosphate [generic compartment 1]. Genes: purA
- carbamoyl-phosphate synthase (glutamine-hydrolyzing): hydrogencarbonate + 2 ATP + L-glutamine + H2O <=> 2 ADP + carbamoyl phosphate + 2 H(+) + L-glutamate + phosphate [generic compartment 1]. Genes: pyr1-3
- carbamoyl-phosphate synthase (ammonia): hydrogencarbonate + 2 ATP + NH4(+) <=> 2 ADP + carbamoyl phosphate + 2 H(+) + phosphate [generic compartment 1]. Genes: pyr1-3

Group: Ligases: forming carbon-nitrogen bonds (EC 6.3)
